NAD(+) biosynthesis in Aliishimia ponticola

Class: Cofactor biosynthesis. Proteins placed by automatic annotation (unreviewed entries).

Sub-pathway: nicotinate D-ribonucleotide from nicotinate
Step 1 of 1: nicotinate phosphoribosyltransferase (EC 6.3.4.21). Genes: pncB (E4Z66_17790, A0A4V3XJY2)
  5-phospho-alpha-D-ribose 1-diphosphate + nicotinate + ATP + H2O = nicotinate beta-D-ribonucleotide + ADP + phosphate + diphosphate [RHEA:36163]

Sub-pathway: deamido-NAD(+) from nicotinate D-ribonucleotide
Step 1 of 1: nicotinate-nucleotide adenylyltransferase (EC 2.7.7.18). Genes: nadD (E4Z66_15365, A0A4S4NB51)
  nicotinate beta-D-ribonucleotide + ATP + H(+) = deamido-NAD(+) + diphosphate [RHEA:22860]

Sub-pathway: NAD(+) from deamido-NAD(+) (L-Gln route)
Step 1 of 1: NAD(+) synthase (glutamine-hydrolyzing) (EC 6.3.5.1). Genes: nadE (E4Z66_15495, A0A4S4N9Z0)
  deamido-NAD(+) + L-glutamine + ATP + H2O = L-glutamate + AMP + diphosphate + NAD(+) + H(+) [RHEA:24384]

Sub-pathway: quinolinate from L-kynurenine
Step 2 of 3: kynureninase (EC 3.7.1.3). Genes: kynU (E4Z66_00300, A0A4S4NGV4)
  3-hydroxy-L-kynurenine + H2O = 3-hydroxyanthranilate + L-alanine + H(+) [RHEA:25143]
  L-kynurenine + H2O = anthranilate + L-alanine + H(+) [RHEA:16813]
